Organism: Trochodendron aralioides
Source: MapMan bin assignment (PLAZA 5.0)

CERK1-LYK5 chitin receptor complex (1):
TAR624G1178

Chitin receptor protein kinase (2):
TAR381G1553, TAR376G0567

Protein kinase (8):
TAR636G1863, TAR623G0522, TAR624G0125, TAR622G0404, TAR371G1250, TAR365G0815, TAR636G1509, TAR629G0092

MapMan bin: External stimuli response > pathogen > pattern-triggered immunity (PTI) network > fungal elicitor response
Identifier: 26.9.1.2
Parent bin: External stimuli response > pathogen > pattern-triggered immunity (PTI) network
Child terms with annotated genes: External stimuli response > pathogen > pattern-triggered immunity (PTI) network > fungal elicitor response > CERK1-LYK5 chitin receptor complex (1); External stimuli response > pathogen > pattern-triggered immunity (PTI) network > fungal elicitor response > chitin receptor protein kinase (CEBiP) (2); External stimuli response > pathogen > pattern-triggered immunity (PTI) network > fungal elicitor response > protein kinase (PBL27/RLCK185) (8)
